Cofactor biosyntheses

Organism: Brachypodium distachyon
Source: Plant Reactome R-BDI-2867929

Inferred computationally, by protein orthology, from the curated rice pathway; names of forms and residue numbers follow that pathway's proteins.

Part of: Metabolism and regulation
Sub-pathways:
- Ascorbate biosynthesis
- Biotin biosynthesis II
- Chlorophyll a biosynthesis I
- Chlorophyll a biosynthesis II
- Chlorophyll cycle
- Flavin biosynthesis
- Folate polyglutamylation I
- Folate polyglutamylation II
- Gamma-glutamyl cycle
- Glutathione biosynthesis
- Glutathione redox reactions I
- Glutathione redox reactions II
- Methylerythritol phosphate pathway
- NAD biosynthesis I (from aspartate)
- Pantothenate and coenzyme A biosynthesis III
- Pantothenate biosynthesis I
- Pantothenate biosynthesis II
- Pantothenate biosynthesis III
- Phylloquinone biosynthesis
- Pyridoxal 5'-phosphate biosynthesis
- Pyridoxal 5'-phosphate salvage pathway
- Pyridoxamine anabolism
- Tetrahydrofolate biosynthesis I
- Tetrahydrofolate biosynthesis II
- Tetrapyrrole biosynthesis I
- Thiamine biosynthesis
- Vitamin E biosynthesis

Genes (sub-pathways included) (84): BRADI_1g13827v3, BRADI_1g77370v3, LOC100821030, LOC100821434, LOC100821500, LOC100821610, LOC100821851, LOC100821958, LOC100822211, LOC100823025, LOC100823240, LOC100823986, LOC100824380, LOC100825078, LOC100825452, LOC100825558, LOC100826361, LOC100827183, LOC100827314, LOC100827410, LOC100827449, LOC100827697, LOC100827801, LOC100828035, LOC100828805, LOC100828890, LOC100829053, LOC100829265, LOC100829599, LOC100829889, LOC100831282, LOC100831754, LOC100832195, LOC100832262, LOC100832727, LOC100832991, LOC100833321, LOC100833508, LOC100833618, LOC100834038, LOC100834653, LOC100835314, LOC100835530, LOC100835587, LOC100835737, LOC100836028, LOC100836032, LOC100836154, LOC100836318, LOC100836786, LOC100836877, LOC100836975, LOC100837096, LOC100837615, LOC100837682, LOC100837821, LOC100838320, LOC100838729, LOC100839037, LOC100839438, LOC100839607, LOC100839815, LOC100840147, LOC100840441, LOC100840484, LOC100840505, LOC100840661, LOC100840848, LOC100840869, LOC100841031, LOC100841334, LOC100841354, LOC100842610, LOC100842691, LOC100843029, LOC100843298, LOC100843434, LOC100844148, LOC100844216, LOC100844983, LOC100845106, LOC100845801, LOC104583686, PMM